Organism: Solidesulfovibrio magneticus RS-1. Proteins placed by automatic annotation (unreviewed entries).

Sub-pathway: 5-phospho-alpha-D-ribose 1-diphosphate from D-ribose 5-phosphate (route I)
Step 1 of 1: ribose-phosphate diphosphokinase (EC 2.7.6.1). Genes: prs (DMR_29430, C4XHR0)
  D-ribose 5-phosphate + ATP = 5-phospho-alpha-D-ribose 1-diphosphate + AMP + H(+) [RHEA:15609]

Pathway: 5-phospho-alpha-D-ribose 1-diphosphate biosynthesis (metabolic intermediate biosynthesis) in Solidesulfovibrio magneticus RS-1.
